Protein modification > phosphorylation > CMGC protein kinase superfamily > CDK protein kinase families > protein kinase (CDKD/CDK7)
Allium sativum, MapMan bin assignment (PLAZA 5.0)

Identifier: 18.4.3.1.4
Parent bin: Protein modification > phosphorylation > CMGC protein kinase superfamily > CDK protein kinase families

Genes assigned to this bin (2):
- Asa1G04009
- Asa4G04102
